# Cell division > DNA replication > organelle machinery > DNA primase and helicase (TWINKLE)

Organism: Solanum lycopersicum
Source: MapMan bin assignment (MapMan store resource 539)

Genes assigned to this bin (1):
- LOC101264268 (twinkle homolog protein, chloroplastic/mitochondrial)

Identifier: 13.1.6.2
Parent bin: Cell division > DNA replication > organelle machinery
